Pathway: Various types of N-glycan biosynthesis - Ogataea parapolymorpha
KEGG pathway opa00513
Organism: Ogataea parapolymorpha (Eukaryotes > Fungi > Ascomycetes > Pichiomycetes)
Genes are placed on KEGG's reference pathway by orthology. The organism may not use every step.
Class: Metabolism > Glycan biosynthesis and metabolism

Reactions
- (Glc)3 (GlcNAc)2 (Man)9 (PP-Dol)1 + Protein asparagine => Dolichyl diphosphate + (Glc)3 (GlcNAc)2 (Man)9 (Asn)1. Protein asparagine + G00008 <=> Dolichyl diphosphate + G00009 (R05976, EC 2.4.99.18). Catalysed by dolichyl-diphosphooligosaccharide---protein glycosyltransferase: HPODL_03441; dolichyl-diphosphooligosaccharide---protein glycosyltransferase subunit 1 (ribophorin I): HPODL_04505; dolichyl-diphosphooligosaccharide---protein glycosyltransferase subunit 2 (ribophorin II): HPODL_01121; dolichyl-diphosphooligosaccharide---protein glycosyltransferase subunit DAD1/OST2: HPODL_02885; dolichyl-diphosphooligosaccharide---protein glycosyltransferase subunit 3/6: HPODL_01429, HPODL_03501; dolichyl-diphosphooligosaccharide---protein glycosyltransferase subunit DDOST/WBP1: HPODL_02224.
- (GlcNAc)2 (Man)9 (Asn)1 => (GlcNAc)2 (Man)8 (Asn)1. H2O + G00011 <=> D-Mannose + G10694 (R06722, EC 3.2.1.209). Catalysed by endoplasmic reticulum Man9GlcNAc2 1,2-alpha-mannosidase: HPODL_01630.
- (GlcNAc)2 (Man)5 (Asn)1 => (GlcNAc)2 (Man)9 (Asn)1. GDP-D-mannose + G10694 <=> GDP + G01813 (R08599, EC 2.4.1.232). Catalysed by alpha 1,6-mannosyltransferase: HPODL_01382, HPODL_01489, HPODL_01625, HPODL_04840, HPODL_02407, HPODL_02408, HPODL_03209.
- UDP-N-acetyl-D-glucosamine + N-Acetyl-D-glucosaminyldiphosphodolichol <=> UDP + N,N'-Chitobiosyldiphosphodolichol (R05970, EC 2.4.1.141). Catalysed by beta-1,4-N-acetylglucosaminyltransferase: HPODL_00827; beta-1,4-N-acetylglucosaminyltransferase: HPODL_05136.
- GDP-D-mannose + N,N'-Chitobiosyldiphosphodolichol <=> GDP + G00003 (R05972, EC 2.4.1.142). Catalysed by beta-1,4-mannosyltransferase: HPODL_04499.
- GDP-D-mannose + G00003 <=> GDP + G00004 (R05973, EC 2.4.1.132). Catalysed by alpha-1,3/alpha-1,6-mannosyltransferase: HPODL_04618.
- G00005 + GDP-D-mannose <=> G10526 + GDP (R06127, EC 2.4.1.131). Catalysed by alpha-1,2-mannosyltransferase: HPODL_02132.
- G10526 + GDP-D-mannose <=> G00006 + GDP (R06128, EC 2.4.1.131). Catalysed by alpha-1,2-mannosyltransferase: HPODL_02132.
- GDP-D-mannose + G00004 <=> GDP + G00005 (R06238, EC 2.4.1.257). Catalysed by alpha-1,3/alpha-1,6-mannosyltransferase: HPODL_04618.
- Dolichyl phosphate D-mannose + G00006 <=> Dolichyl phosphate + G10595 (R06258, EC 2.4.1.258). Catalysed by alpha-1,3-mannosyltransferase: HPODL_04790.
- Dolichyl phosphate D-mannose + G10597 <=> Dolichyl phosphate + G00007 (R06261, EC 2.4.1.261). Catalysed by alpha-1,2-mannosyltransferase: HPODL_04285.

Other genes on the map
- HPODL_04510: Mannan polymerase complexes subunit MNN9 [K05529; EC 2.4.1.232]
- HPODL_04426: Vanadate resistance protein [K05530; EC 2.4.1.-]
- HPODL_05313: hypothetical protein [K05531; EC 2.4.1.-]
- HPODL_00017: alpha-1,6-mannosyltransferase MNN10 [K05531; EC 2.4.1.-]
- HPODL_01557: mannan polymerase II complex MNN11 subunit [K05532; EC 2.4.1.-]
- HPODL_00757: Mannan polymerase II complex ANP1 subunit [K05533; EC 2.4.1.-]
- HPODL_02994: mannan polymerase II complex ANP1 subunit [K05533; EC 2.4.1.-]
- HPODL_01624: putative glycosyltransferase HOC1 [K05534; EC 2.4.1.-]
- HPODL_02104: Alpha-1,6-mannosyltransferase involved in cell wall mannan biosynthesis [K05534; EC 2.4.1.-]
- HPODL_01623: hypothetical protein [K05535; EC 2.4.1.-]
- HPODL_01669: putative secreted protein [K05535; EC 2.4.1.-]
- HPODL_01927: Alpha-1,2-mannosyltransferase, responsible for addition of the first alpha-1,2-linked mannose [K05535; EC 2.4.1.-]
- HPODL_03547: Alpha-1,2-mannosyltransferase [K05535; EC 2.4.1.-]
- HPODL_03663: putative secreted protein [K05535; EC 2.4.1.-]
- HPODL_04819: MNN2 Alpha-1 2-mannosyltransferase [K05535; EC 2.4.1.-]
- HPODL_02296: Conserved hypothetical membrane protein [K05535; EC 2.4.1.-]
- HPODL_05372: Conserved hypothetical secreted protein [K05535; EC 2.4.1.-]
- HPODL_04256: putative secreted protein [K05538; EC 2.4.1.-]
- HPODL_03743: hypothetical protein [K05538; EC 2.4.1.-]

Modules complete in this genome
- N-glycosylation by oligosaccharyltransferase (M00072)
